A KEGG organism pathway
Organism: Parvibaculum lavamentivorans (Prokaryotes > Bacteria > Alphaproteobacteria > Parvibaculum)
Projected from a reference pathway through KEGG orthologs, so not all of it need apply to this organism.

[Reaction sequence 1]
1) L-Aspartate => 4-Phospho-L-aspartate. ATP + L-Aspartate <=> ADP + 4-Phospho-L-aspartate (R00480, EC 2.7.2.4). Catalysed by aspartate kinase: Plav_1743.
2) 4-Phospho-L-aspartate => L-Aspartate 4-semialdehyde. L-Aspartate 4-semialdehyde + Orthophosphate + NADP+ <=> 4-Phospho-L-aspartate + NADPH + H+ (R02291, EC 1.2.1.11). Catalysed by aspartate-semialdehyde dehydrogenase: Plav_1426, Plav_3501.
3) L-Aspartate 4-semialdehyde <=> L-Homoserine. L-Homoserine + NAD+ <=> L-Aspartate 4-semialdehyde + NADH + H+ (R01773, EC 1.1.1.3). Catalysed by homoserine dehydrogenase: Plav_2946. Alternatively: L-Homoserine + NADP+ <=> L-Aspartate 4-semialdehyde + NADPH + H+ (R01775, EC 1.1.1.3). Catalysed by homoserine dehydrogenase: Plav_2946.
4) L-Homoserine => O-Phospho-L-homoserine. ATP + L-Homoserine <=> ADP + O-Phospho-L-homoserine (R01771, EC 2.7.1.39). Catalysed by homoserine kinase type II: Plav_0685.
5) O-Phospho-L-homoserine => L-Threonine. O-Phospho-L-homoserine + H2O <=> L-Threonine + Orthophosphate (R01466, EC 4.2.3.1). Catalysed by threonine synthase: Plav_0677.

[Reaction sequence 2]
1) 3-Phospho-D-glycerate <=> 3-Phosphonooxypyruvate. 3-Phospho-D-glycerate + NAD+ <=> 3-Phosphonooxypyruvate + NADH + H+ (R01513, EC 1.1.1.95). Catalysed by D-3-phosphoglycerate dehydrogenase / 2-oxoglutarate reductase: Plav_2138.
2) 3-Phosphonooxypyruvate <=> O-Phospho-L-serine. O-Phospho-L-serine + 2-Oxoglutarate <=> 3-Phosphonooxypyruvate + L-Glutamate (R04173, EC 2.6.1.52). Catalysed by phosphoserine aminotransferase: Plav_2137.
3) O-Phospho-L-serine => L-Serine. O-Phospho-L-serine + H2O <=> L-Serine + Orthophosphate (R00582, EC 3.1.3.3). Catalysed by phosphoserine phosphatase: Plav_2462.

[Reaction sequence 3]
1) Glycine + Lipoylprotein <=> [Protein]-S8-aminomethyldihydrolipoyllysine + CO2 (R03425, EC 1.4.4.2). Catalysed by glycine cleavage system P protein (glycine dehydrogenase) subunit 1: Plav_0690; glycine cleavage system P protein (glycine dehydrogenase) subunit 2: Plav_0691.
2) [Protein]-S8-aminomethyldihydrolipoyllysine + Tetrahydrofolate <=> Dihydrolipoylprotein + 5,10-Methylenetetrahydrofolate + Ammonia (R04125, EC 2.1.2.10). Catalysed by glycine cleavage system T protein (aminomethyltransferase): Plav_0688, Plav_0949.
3) Dihydrolipoylprotein => Lipoylprotein. Dihydrolipoylprotein + NAD+ <=> Lipoylprotein + NADH + H+ (R03815, EC 1.8.1.4). Catalysed by dihydrolipoyl dehydrogenase: Plav_1456, Plav_3138.
4) From the substrate of step 2: Glycine + Tetrahydrofolate => Ammonia + 5,10-Methylenetetrahydrofolate. Glycine + Tetrahydrofolate + NAD+ <=> 5,10-Methylenetetrahydrofolate + Ammonia + CO2 + NADH + H+ (R01221, EC 1.4.1.27). Catalysed by glycine cleavage system P protein (glycine dehydrogenase) subunit 1: Plav_0690; glycine cleavage system P protein (glycine dehydrogenase) subunit 2: Plav_0691; dihydrolipoyl dehydrogenase: Plav_1456, Plav_3138; glycine cleavage system T protein (aminomethyltransferase): Plav_0688, Plav_0949; glycine cleavage system H protein: Plav_0689.

[Further reactions]
  Glycine <=> L-Serine. 5,10-Methylenetetrahydrofolate + Glycine + H2O <=> Tetrahydrofolate + L-Serine (R00945, EC 2.1.2.1). Catalysed by glycine hydroxymethyltransferase: Plav_0608, Plav_2908.
  L-Serine => Pyruvate. L-Serine <=> Pyruvate + Ammonia (R00220, EC 4.3.1.19). Catalysed by threonine dehydratase: Plav_2488.
  Choline => Betaine aldehyde. Choline + Acceptor <=> Betaine aldehyde + Reduced acceptor (R01025, EC 1.1.99.1). Catalysed by choline dehydrogenase: Plav_2604.
  L-Threonine <=> Glycine. L-Threonine <=> Glycine + Acetaldehyde (R00751, EC 4.1.2.48). Catalysed by threonine aldolase: Plav_1966, Plav_2819.
  Sarcosine => Betaine. 2 S-Adenosyl-L-methionine + Sarcosine <=> 2 S-Adenosyl-L-homocysteine + Betaine (R10061, EC 2.1.1.157). Catalysed by sarcosine/dimethylglycine N-methyltransferase: Plav_2857.
  Aminoacetone => Methylglyoxal. Aminoacetone + H2O + Oxygen <=> Methylglyoxal + Ammonia + Hydrogen peroxide (R02529, EC 1.4.3.4). Catalysed by monoamine oxidase: Plav_2453.
  Glycine => 5-Aminolevulinate. Succinyl-CoA + Glycine <=> 5-Aminolevulinate + CoA + CO2 (R00830, EC 2.3.1.37). Catalysed by 5-aminolevulinate synthase: Plav_2905.
  Glycine <=> L-Allothreonine. L-Allothreonine <=> Glycine + Acetaldehyde (R06171, EC 4.1.2.48). Catalysed by threonine aldolase: Plav_1966, Plav_2819.
  Glycine => N,N-Dimethylglycine. 2 S-Adenosyl-L-methionine + Glycine <=> 2 S-Adenosyl-L-homocysteine + N,N-Dimethylglycine (R10060, EC 2.1.1.156). Catalysed by glycine/sarcosine N-methyltransferase: Plav_2856.
  L-Threonine => 2-Oxobutanoate. L-Threonine <=> 2-Oxobutanoate + Ammonia (R00996, EC 4.3.1.19). Catalysed by threonine dehydratase: Plav_2488.
  L-Serine => Phosphatidylserine. CDP-diacylglycerol + L-Serine <=> CMP + Phosphatidylserine (R01800, EC 2.7.8.8). Catalysed by CDP-diacylglycerol---serine O-phosphatidyltransferase: Plav_1115.
  L-Serine => L-Tryptophan. L-Serine + Indoleglycerol phosphate <=> L-Tryptophan + D-Glyceraldehyde 3-phosphate + H2O (R02722, EC 4.2.1.20). Catalysed by tryptophan synthase alpha chain: Plav_0142; tryptophan synthase beta chain: Plav_0143.
  D-Glycerate => 2-Phospho-D-glycerate. D-Glycerate + ATP <=> 2-Phospho-D-glycerate + ADP (R08572, EC 2.7.1.165). Catalysed by glycerate 2-kinase: Plav_2031.
  2-Phospho-D-glycerate <=> 3-Phospho-D-glycerate (R01518, EC 5.4.2.11, 5.4.2.12). Catalysed by 2,3-bisphosphoglycerate-dependent phosphoglycerate mutase: Plav_3570; 2,3-bisphosphoglycerate-independent phosphoglycerate mutase: Plav_1474.

Name of this pathway: Glycine, serine and threonine metabolism - Parvibaculum lavamentivorans
KEGG pathway pla00260
Class: Metabolism > Amino acid metabolism

[Modules complete in this genome]
  Serine biosynthesis, glycerate-3P => serine (M00020)
  Threonine biosynthesis, aspartate => homoserine => threonine (M00018)
  Glycine cleavage system (M00621)
